Organism: Aggregatimonas sangjinii. Proteins placed by automatic annotation (unreviewed entries).

Sub-pathway: GDP-L-fucose from GDP-alpha-D-mannose
Step 2 of 2: GDP-L-fucose synthase (EC 1.1.1.271). Genes: fcl (FGM00_01240, A0A5B7SN24)
  GDP-beta-L-fucose + NADP(+) = GDP-4-dehydro-alpha-D-rhamnose + NADPH + H(+) [RHEA:18885]

Pathway: GDP-L-fucose biosynthesis via de novo pathway (nucleotide-sugar biosynthesis) in Aggregatimonas sangjinii.
